A KEGG organism pathway
Organism: Basfia succiniciproducens (Prokaryotes > Bacteria > other Gammaproteobacteria > Basfia)
Genes are placed on KEGG's reference pathway by orthology. The organism may not use every step.

[Reactions]
- L-Tyrosine <=> 3-(4-Hydroxyphenyl)pyruvate. L-Tyrosine + 2-Oxoglutarate <=> 3-(4-Hydroxyphenyl)pyruvate + L-Glutamate (R00734, EC 2.6.1.1, 2.6.1.9). Catalysed by aspartate aminotransferase: A4G13_02930; histidinol-phosphate aminotransferase: A4G13_05335, A4G13_06770.
- 3,4-Dihydroxyphenylethyleneglycol <=> 3,4-Dihydroxymandelaldehyde. 3,4-Dihydroxyphenylethyleneglycol + NAD+ <=> 3,4-Dihydroxymandelaldehyde + NADH + H+ (R04880, EC 1.1.1.1). Catalysed by S-(hydroxymethyl)glutathione dehydrogenase / alcohol dehydrogenase: A4G13_04520; acetaldehyde dehydrogenase / alcohol dehydrogenase: A4G13_07945; alcohol dehydrogenase: A4G13_06595.

Name of this pathway: Tyrosine metabolism - Basfia succiniciproducens
KEGG pathway bsun00350
Class: Metabolism > Amino acid metabolism
